MapMan bin: RNA biosynthesis > RNA polymerase III-dependent transcription > TFIIIe transcription factor complex > component RPC34
Species: Allium sativum
Database: MapMan bin assignment (PLAZA 5.0)
Identifier: 15.4.5.2
Parent bin: RNA biosynthesis > RNA polymerase III-dependent transcription > TFIIIe transcription factor complex

Genes assigned to this bin (1):
- Asa4G03651
